Pentose phosphate pathway in Hyphomonas atlantica

Class: Carbohydrate degradation. Proteins placed by automatic annotation (unreviewed entries).

Sub-pathway: D-ribose 5-phosphate from D-ribulose 5-phosphate (non-oxidative stage)
Step 1 of 1: ribose-5-phosphate isomerase (EC 5.3.1.6). Genes: rpiA (HY36_14040, A0A059E6P8)
  aldehydo-D-ribose 5-phosphate = D-ribulose 5-phosphate [RHEA:14657]

Sub-pathway: D-glyceraldehyde 3-phosphate and beta-D-fructose 6-phosphate from D-ribose 5-phosphate and D-xylulose 5-phosphate (non-oxidative stage)
Step 2 of 3: transaldolase (EC 2.2.1.2). Genes: tal (HY36_02340, A0A059EAV2)
  D-sedoheptulose 7-phosphate + D-glyceraldehyde 3-phosphate = D-erythrose 4-phosphate + beta-D-fructose 6-phosphate [RHEA:17053]

Sub-pathway: D-ribulose 5-phosphate from D-glucose 6-phosphate (oxidative stage)
Step 1 of 3: glucose-6-phosphate dehydrogenase (NADP(+)) (EC 1.1.1.49); glucose-6-phosphate dehydrogenase [NAD(P)(+)] (EC 1.1.1.363). Genes: zwf (HY36_10620, A0A059DX08)
  D-glucose 6-phosphate + NADP(+) = 6-phospho-D-glucono-1,5-lactone + NADPH + H(+) [RHEA:15841]
Step 2 of 3: 6-phosphogluconolactonase (EC 3.1.1.31). Genes: pgl (HY36_10625, A0A059DX42)
  6-phospho-D-glucono-1,5-lactone + H2O = 6-phospho-D-gluconate + H(+) [RHEA:12556]
